Respiration in Helicobacter hepaticus ATCC 51449
Subsystem of AGORA2 Helicobacter hepaticus ATCC 51449, a genome-scale metabolic model of Helicobacter hepaticus ATCC 51449, version 2.01. It holds 14 reactions and 6 genes.
Reactions are grouped by the subsystem they have in other AGORA2 strains.

reaction | equation | compartment | EC | gene rule | PMID
ATPS4pp: ATP synthase (four protons for one ATP), periplasmatic | ADP [cytoplasm] + 4 H+ [periplasm] + phosphate [cytoplasm] => ATP [cytoplasm] + H2O [cytoplasm] + 3 H+ [cytoplasm] | several | - | - | -
CYO1b: cytochrome-c oxidase (2 protons) | 2 Ferrocytochrome C + 2 H+ + 0.5 O2 => 2 Ferricytochrome c + H2O | cytoplasm | 1.9.3.1 | HH_RS06090 or HH_RS06085 or HH_RS06080 or HH_RS06075 | -
CYTBDpp: cytochrome oxidase bd (ubiquinol-8: 2 protons), periplasmatic | 2 H+ [cytoplasm] + 0.5 O2 [cytoplasm] + Ubiquinol-8 [cytoplasm] => H2O [cytoplasm] + 2 H+ [periplasm] + Ubiquinone-8 [cytoplasm] | several | - | - | -
FDH2pp: formate dehydrogenase (quinone-8: 2 protons), periplasmatic | Formate [cytoplasm] + 3 H+ [cytoplasm] + Ubiquinone-8 [cytoplasm] => CO2 [cytoplasm] + 2 H+ [periplasm] + Ubiquinol-8 [cytoplasm] | several | - | - | -
HYD1pp: hydrogenase (ubiquinone-8: 2 protons), periplasmatic | Hydrogen [cytoplasm] + 2 H+ [cytoplasm] + Ubiquinone-8 [cytoplasm] => 2 H+ [periplasm] + Ubiquinol-8 [cytoplasm] | several | - | - | -
HYD3: Hydrogenase (Demethylmenaquinone-8: 2 protons) | 2-Demethylmenaquinone 8 + Hydrogen => 2-Demethylmenaquinol 8 | cytoplasm | 1.12.99.6 | unknown gene and HH_RS00980 | -
NADH5: NADH dehydrogenase (ubiquinone-8 ) | H+ + NADH + Ubiquinone-8 => NAD+ + Ubiquinol-8 | cytoplasm | 1.6.5.3 | HH_RS06015 | -
NADH6pp: NADH dehydrogenase (ubiquinone-8 & 3.5 protons), periplasmatic | 4.5 H+ [cytoplasm] + NADH [cytoplasm] + Ubiquinone-8 [cytoplasm] => 3.5 H+ [periplasm] + NAD+ [cytoplasm] + Ubiquinol-8 [cytoplasm] | several | - | - | -
NADH9: NADH dehydrogenase (demethylmenaquinone-8 & 0 protons) | 2-Demethylmenaquinone 8 + H+ + NADH => 2-Demethylmenaquinol 8 + NAD+ | cytoplasm | 1.6.5.3 | HH_RS06015 | -
NO3R1pp: Nitrate reductase (Ubiquinol-8), periplasmatic | 2 H+ [cytoplasm] + Nitrate [cytoplasm] + Ubiquinol-8 [cytoplasm] => H2O [cytoplasm] + 2 H+ [periplasm] + Nitrite [cytoplasm] + Ubiquinone-8 [cytoplasm] | several | - | - | -
CYTBD2pp: cytochrome oxidase bd (menaquinol-8: 2 protons), periplasmatic | 2 H+ [cytoplasm] + Menaquinol 8 [cytoplasm] + 0.5 O2 [cytoplasm] => H2O [cytoplasm] + 2 H+ [periplasm] + Menaquinone 8 [cytoplasm] | several | - | - | -
HYD2pp: Hydrogenase (menaquinone8: 2 protons), periplasmatic | Hydrogen [cytoplasm] + 2 H+ [cytoplasm] + Menaquinone 8 [cytoplasm] => 2 H+ [periplasm] + Menaquinol 8 [cytoplasm] | several | - | - | -
NO3R2pp: Nitrate reductase (Menaquinol-8), periplasmatic | 2 H+ [cytoplasm] + Menaquinol 8 [cytoplasm] + Nitrate [cytoplasm] => H2O [cytoplasm] + 2 H+ [periplasm] + Menaquinone 8 [cytoplasm] + Nitrite [cytoplasm] | several | - | - | -
NADH10: NADH dehydrogenase (menaquinone-8 & 0 protons) | H+ + Menaquinone 8 + NADH => Menaquinol 8 + NAD+ | cytoplasm | 1.6.5.3 | HH_RS06015 | -